Isoleucine, leucine, valine biosynthesis in [Leptolyngbya] sp. PCC 7376

Genome GCF_000316605.1 (Cyanobacteriota); 10 of 11 orthologous groups present.

- IlvA, Threonine deaminase (COG1171; EC 4.3.1.19): LEPTO7376_RS02240 (WP_015132663.1, 404 aa), LEPTO7376_RS21785 (WP_015136174.1, 503 aa)
  L-threonine = 2-oxobutanoate + NH4(+)
- IlvB, Acetolactate synthase large subunit (COG0028; EC 2.2.1.6): LEPTO7376_RS07345 (WP_015133578.1, 586 aa), LEPTO7376_RS08910 (WP_015133876.1, 545 aa), LEPTO7376_RS11500 (WP_015134348.1, 650 aa)
  2 pyruvate + H(+) = (2S)-2-acetolactate + CO2
- IlvH, Acetolactate synthase small subunit (COG0440; EC 2.2.1.6): LEPTO7376_RS12005 (WP_041763544.1, 172 aa)
  2 pyruvate + H(+) = (2S)-2-acetolactate + CO2
- IlvC, Ketol-acid reductoisomerase (COG0059; EC 1.1.1.86): LEPTO7376_RS10175 (WP_015134097.1, 331 aa)
  (1) (2R)-2,3-dihydroxy-3-methylbutanoate + NADP(+) = (2S)-2-acetolactate + NADPH + H(+). (2) (2R,3R)-2,3-dihydroxy-3-methylpentanoate + NADP(+) = (S)-2-ethyl-2-hydroxy-3-oxobutanoate + NADPH + H(+)
- IlvD, Dihydroxyacid dehydratase (COG0129; EC 4.2.1.9): LEPTO7376_RS06160 (WP_015133350.1, 563 aa)
  (2R)-2,3-dihydroxy-3-methylbutanoate = 3-methyl-2-oxobutanoate + H2O
- LeuA, Isopropylmalate synthase (COG0119; EC 2.3.3.13): LEPTO7376_RS17795 (WP_015135498.1, 532 aa), LEPTO7376_RS21905 (WP_015136199.1, 536 aa)
  3-methyl-2-oxobutanoate + acetyl-CoA + H2O = (2S)-2-isopropylmalate + CoA + H(+)
- LeuC, 3-isopropylmalate dehydratase large subunit (COG0065; EC 4.2.1.33): LEPTO7376_RS16095 (WP_015135213.1, 467 aa)
  (2R,3S)-3-isopropylmalate = (2S)-2-isopropylmalate
- LeuD, 3-isopropylmalate dehydratase small subunit (COG0066; EC 4.2.1.33): LEPTO7376_RS08415 (WP_015133776.1, 197 aa)
  (2R,3S)-3-isopropylmalate = (2S)-2-isopropylmalate
- IlvE, Branched-chain amino acid aminotransferase (COG0115; EC 2.6.1.42): LEPTO7376_RS13930 (WP_015134810.1, 268 aa), LEPTO7376_RS16970 (WP_015135355.1, 304 aa)
  L-leucine + 2-oxoglutarate = 4-methyl-2-oxopentanoate + L-glutamate
- AspB, Alanine aminotransferase (COG0436; EC 2.6.1.2): LEPTO7376_RS02835 (WP_015132774.1, 400 aa), LEPTO7376_RS03535 (WP_015132880.1, 410 aa), LEPTO7376_RS04630 (WP_015133069.1, 389 aa), LEPTO7376_RS21480 (WP_015136117.1, 387 aa)
  L-alanine + 2-oxoglutarate = pyruvate + L-glutamate
Not found in this genome: TyrB (COG1448)
